# Protein biosynthesis > organelle machinery > mitochondrial ribosome > large ribosomal subunit proteome > component mtRPL6

Organism: Helianthus annuus
Source: MapMan bin assignment (PLAZA 5.0)

Genes assigned to this bin (1):
- HanXRQChr13g0402731

Identifier: 17.7.1.1.7
Parent bin: Protein biosynthesis > organelle machinery > mitochondrial ribosome > large ribosomal subunit proteome
